Organism: Porphyromonas cangingivalis. Proteins placed by automatic annotation (unreviewed entries).

Sub-pathway: iminoaspartate from L-aspartate (oxidase route)
Step 1 of 1: L-aspartate oxidase (EC 1.4.3.16). Genes: HQ35_08150 (A0A0A2EJZ7)
  L-aspartate + O2 = iminosuccinate + H2O2 [RHEA:25876]

Sub-pathway: nicotinate D-ribonucleotide from nicotinate
Step 1 of 1: nicotinate phosphoribosyltransferase (EC 6.3.4.21). Genes: pncB (HQ35_00530, A0A0A2EWJ4)
  5-phospho-alpha-D-ribose 1-diphosphate + nicotinate + ATP + H2O = nicotinate beta-D-ribonucleotide + ADP + phosphate + diphosphate [RHEA:36163]

Sub-pathway: nicotinate D-ribonucleotide from quinolinate
Step 1 of 1: nicotinate-nucleotide diphosphorylase (carboxylating) (EC 2.4.2.19). Genes: HQ35_08145 (A0A0A2ENJ7)
  nicotinate beta-D-ribonucleotide + CO2 + diphosphate = quinolinate + 5-phospho-alpha-D-ribose 1-diphosphate + 2 H(+) [RHEA:12733]

Sub-pathway: deamido-NAD(+) from nicotinate D-ribonucleotide
Step 1 of 1: nicotinate-nucleotide adenylyltransferase (EC 2.7.7.18). Genes: nadD (HQ35_03715, A0A0A2EVN6)
  nicotinate beta-D-ribonucleotide + ATP + H(+) = deamido-NAD(+) + diphosphate [RHEA:22860]

Sub-pathway: NAD(+) from deamido-NAD(+) (L-Gln route)
Step 1 of 1: NAD(+) synthase (glutamine-hydrolyzing) (EC 6.3.5.1). Genes: nadE (HQ35_08210, A0A0A2EP68)
  deamido-NAD(+) + L-glutamine + ATP + H2O = L-glutamate + AMP + diphosphate + NAD(+) + H(+) [RHEA:24384]

Not placed at a step:
Other members. Genes: HQ35_08140 (A0A0A2EK74)

Pathway: NAD(+) biosynthesis (cofactor biosynthesis) in Porphyromonas cangingivalis.
